DNA damage response > base excision repair (BER) > DNA repair protein (XRCC1)
Erigeron canadensis, MapMan bin assignment (PLAZA 5.0)

Identifier: 14.5.7
Parent bin: DNA damage response > base excision repair (BER)

Genes assigned to this bin (1):
- ECA232G0523
